L-methionine biosynthesis via de novo pathway in Seongchinamella unica

Class: Amino-acid biosynthesis. Proteins placed by automatic annotation (unreviewed entries).

Sub-pathway: L-homoserine from L-aspartate
Step 1 of 3: aspartate kinase (EC 2.7.2.4). Genes: E2F43_00335 (A0A4R5LTN4)
  L-aspartate + ATP = 4-phospho-L-aspartate + ADP [RHEA:23776]
Step 2 of 3: aspartate-semialdehyde dehydrogenase (EC 1.2.1.11). Genes: asd (E2F43_09270, A0A4R5LS44)
  L-aspartate 4-semialdehyde + phosphate + NADP(+) = 4-phospho-L-aspartate + NADPH + H(+) [RHEA:24284]
Step 3 of 3: homoserine dehydrogenase (EC 1.1.1.3). Genes: E2F43_08570 (A0A4V2ZX85)
  L-homoserine + NAD(+) = L-aspartate 4-semialdehyde + NADH + H(+) [RHEA:15757]

Sub-pathway: O-succinyl-L-homoserine from L-homoserine
Step 1 of 1: homoserine O-succinyltransferase (EC 2.3.1.46). Genes: metXS (E2F43_05510, A0A4R5LW65)
  L-homoserine + succinyl-CoA = O-succinyl-L-homoserine + CoA [RHEA:22008]

Sub-pathway: L-homocysteine from O-succinyl-L-homoserine
Step 1 of 1. Genes: metZ (E2F43_09325, A0A4R5LS52)
  O-succinyl-L-homoserine + hydrogen sulfide = L-homocysteine + succinate [RHEA:27826]

Sub-pathway: L-methionine from L-homocysteine (MetH route)
Step 1 of 1: methionine synthase (EC 2.1.1.13). Genes: metH (E2F43_09630, A0A4R5LSQ4)
  (6S)-5-methyl-5,6,7,8-tetrahydrofolate + L-homocysteine = (6S)-5,6,7,8-tetrahydrofolate + L-methionine [RHEA:11172]
